Organism: Homo sapiens

Components:
- CD96 (T-cell surface protein tactile, UniProt P40200)
- TMEM260 (Protein O-mannosyl-transferase TMEM260, UniProt Q9NX78)

hu.MAP: huMAP3_03053.1
Evidence: machine learning method evidence used in automatic assertion (ECO:0008004)

Complex: Predicted complex CD96-TMEM260
Complex Portal accession: CPX-13391